# Glyoxylate and dicarboxylate metabolism - Formosa sp. Hel1_33_131
KEGG pathway for00630
Organism: Formosa sp. Hel1_33_131 (Prokaryotes > Bacteria > Bacteroidota > Formosa)
Genes are placed on KEGG's reference pathway by orthology. The organism may not use every step.
Class: Metabolism > Carbohydrate metabolism

## Glyoxylate cycle (module M00012, partly present)
(1) Acetyl-CoA + Oxaloacetate <=> Citrate. Citrate + CoA <=> Acetyl-CoA + H2O + Oxaloacetate (R00351, EC 2.3.3.1). Catalysed by citrate synthase: FORMB_06970.
(2) Citrate <=> cis-Aconitate. Citrate <=> cis-Aconitate + H2O (R01325, EC 4.2.1.3). Catalysed by aconitate hydratase: FORMB_05020.
(3) cis-Aconitate <=> Isocitrate. Isocitrate <=> cis-Aconitate + H2O (R01900, EC 4.2.1.3). Catalysed by aconitate hydratase: FORMB_05020.
(4) Isocitrate => Glyoxylate. Reaction R00479. No gene is listed for this step.
(5) Acetyl-CoA + Glyoxylate => (S)-Malate. Reaction R00472 or R00473 then R10612. No gene is listed for this step.
(6) (S)-Malate <=> Oxaloacetate. (S)-Malate + NAD+ <=> Oxaloacetate + NADH + H+ (R00342, EC 1.1.1.37). Catalysed by malate dehydrogenase: FORMB_18340.

## Propanoyl-CoA metabolism, propanoyl-CoA => succinyl-CoA (module M00741, partly present)
(1) Propanoyl-CoA => (S)-Methylmalonyl-CoA. Reaction R01859. No gene is listed for this step.
(2) (S)-Methylmalonyl-CoA => (R)-Methylmalonyl-CoA. (R)-Methylmalonyl-CoA <=> (S)-Methylmalonyl-CoA (R02765, EC 5.1.99.1). Catalysed by methylmalonyl-CoA/ethylmalonyl-CoA epimerase: FORMB_11320.
(3) (R)-Methylmalonyl-CoA <=> Succinyl-CoA (R00833, EC 5.4.99.2). Catalysed by methylmalonyl-CoA mutase: mutA (FORMB_01470), mutB (FORMB_01480).

## Further reactions
* Acetyl-CoA => Acetoacetyl-CoA. 2 Acetyl-CoA <=> CoA + Acetoacetyl-CoA (R00238, EC 2.3.1.9). Catalysed by acetyl-CoA C-acetyltransferase: FORMB_21960.
* (2S)-Ethylmalonyl-CoA <=> (2R)-Ethylmalonyl-CoA (R09979, EC 5.1.99.1). Catalysed by methylmalonyl-CoA/ethylmalonyl-CoA epimerase: FORMB_11320.
* Glycine => L-Serine. 5,10-Methylenetetrahydrofolate + Glycine + H2O <=> Tetrahydrofolate + L-Serine (R00945, EC 2.1.2.1). Catalysed by glycine hydroxymethyltransferase: FORMB_26080.
* Glycine => Ammonia. Glycine + Tetrahydrofolate + NAD+ <=> 5,10-Methylenetetrahydrofolate + Ammonia + CO2 + NADH + H+ (R01221, EC 1.4.1.27). Catalysed by glycine cleavage system P protein (glycine dehydrogenase): FORMB_07650; dihydrolipoyl dehydrogenase: FORMB_01040, FORMB_01250; glycine cleavage system T protein (aminomethyltransferase): FORMB_26020; glycine cleavage system H protein: FORMB_15140.
* L-Glutamate => L-Glutamine. ATP + L-Glutamate + Ammonia <=> ADP + Orthophosphate + L-Glutamine (R00253, EC 6.3.1.2). Catalysed by glutamine synthetase: FORMB_20660, FORMB_20670.
* Acetate => Acetyl-CoA. ATP + Acetate + CoA <=> AMP + Diphosphate + Acetyl-CoA (R00235, EC 6.2.1.1). Catalysed by acetyl-CoA synthetase: FORMB_26710.
* N-Formylderivatives => Formate. 10-Formyltetrahydrofolate + H2O <=> Formate + Tetrahydrofolate (R00944, EC 3.5.1.10). Catalysed by formyltetrahydrofolate deformylase: FORMB_14180.

## Compounds on the reference map, across all species
Oxygen; CO2; Ammonia; Pyruvate; Acetyl-CoA; L-Glutamate; 2-Oxoglutarate; Hydrogen peroxide; Acetate; Oxaloacetate; Glycine; Succinate; Glyoxylate; Formate; L-Glutamine; L-Serine; Succinyl-CoA; Propanoyl-CoA; Glycerone phosphate; Butanoyl-CoA; (S)-Malate; Citrate; Glycolate; Hydroxypyruvate; 3-Phospho-D-glycerate; Oxalate; D-Glycerate; Glycolaldehyde; Isocitrate; Oxalyl-CoA; Acetoacetyl-CoA; cis-Aconitate; meso-Tartaric acid; 2-Phospho-D-glycerate; (S)-Methylmalonyl-CoA; Formyl-CoA; Crotonoyl-CoA; Pentanoyl-CoA; (R,R)-Tartaric acid; Dihydroxyfumarate; 2-Phosphoglycolate; 4-Hydroxy-2-oxoglutarate; 2-Hydroxy-3-oxopropanoate; D-Ribulose 1,5-bisphosphate; (R)-Methylmalonyl-CoA; Ethylene glycol; Mesaconate; 3-Ethylmalate; 3-Oxalomalate; 3-Propylmalate; Formyl phosphate; 2-Hydroxy-3-oxoadipate; 2-Hydroxy-3-oxosuccinate; trans-2,3-Epoxysuccinate; (R)-3-Hydroxybutanoyl-CoA; L-threo-3-Methylaspartate; L-Malyl-CoA; L-erythro-3-Methylmalyl-CoA; 2-Methylfumaryl-CoA; N-Formylderivatives; (2S)-Ethylmalonyl-CoA; (2S)-Methylsuccinyl-CoA; (2R)-Ethylmalonyl-CoA; D-Ribulose 1-phosphate

## Modules complete in this genome
* Glycine cleavage system (M00621)

## Related pathways
* Glycolysis / Gluconeogenesis; Citrate cycle (TCA cycle); Pentose phosphate pathway; Ascorbate and aldarate metabolism; Fatty acid degradation; Purine metabolism; Alanine, aspartate and glutamate metabolism; Glycine, serine and threonine metabolism; Pyruvate metabolism; Carbon fixation by Calvin cycle; Vitamin B6 metabolism; Nitrogen metabolism
